Pyrimidine biosynthesis in Glaciimonas PAMC28666

Genome GCF_016917355.1 (Betaproteobacteria); 10 of 10 orthologous groups present.

- PyrB, Asparta (COG0540; Hte carbamoyltransferase, catalytic subunit): JQN73_RS05280 (WP_205322074.1, 428 aa), JQN73_RS12330 (WP_168055666.1, 319 aa)
- PyrC, Dihydroorotase (COG0418; EC 3.5.2.3): JQN73_RS06745 (WP_205322338.1, 345 aa)
- AllB, Dihydroorotase (COG0044; EC 3.5.2.3): JQN73_RS12335 (WP_205319079.1, 433 aa)
- PyrD, Dihydroorotate dehydrogenase (COG0167; EC 1.3.5.2): JQN73_RS17420 (WP_205320239.1, 346 aa)
- PyrE, Orotate phosphoribosyltransferase (COG0461; EC 2.4.2.10): JQN73_RS07505 (WP_205322465.1, 221 aa)
- PyrF, Orotidine-5'-phosphate decarboxylase (COG0284; EC 4.1.1.23): JQN73_RS05310 (WP_205322078.1, 275 aa)
- Adk, Adenylate kinase (COG0563; EC 2.7.4.3): JQN73_RS15345 (WP_205319723.1, 218 aa)
- PyrH, Uridylate kinase (COG0528; EC 2.7.4.22): JQN73_RS17925 (WP_205320326.1, 238 aa)
- Ndk, Nucleoside diphosphate kinase (COG0105; EC 2.7.4.6): JQN73_RS01495 (WP_205321338.1, 141 aa)
- PyrG, CTP synthase (UTP-ammonia lyase) (COG0504; EC 6.3.4.2): JQN73_RS15495 (WP_205319749.1, 552 aa)
